Organism: Chara braunii

Inferred computationally, by protein orthology, from the curated rice pathway; names of forms and residue numbers follow that pathway's proteins.

Steps (the source gives no order):

Reaction 1: Localization of CP1
Outputs: CBR_g882
Takes place in: extracellular region

Reaction 2: Localization of DEX1
Outputs: CBR_g8542
Takes place in: endoplasmic reticulum membrane

Members (2): CBR_g8542, CBR_g882

Pathway: Anther and pollen development
Plant Reactome R-CBA-8986768; GO: anther development (GO:0048653)

Parent pathway: Reproductive structure development